A KEGG organism pathway
Organism: Petromyzon marinus (sea lamprey) (Eukaryotes > Animals > other Vertebrates > Jawless fishes)
Derived from the reference map by orthology, which does not show that the pathway is active here.

[Reactions]
cis-4-Hydroxy-D-proline => 1-Pyrroline-4-hydroxy-2-carboxylate. cis-4-Hydroxy-D-proline + Oxygen <=> 1-Pyrroline-4-hydroxy-2-carboxylate + Hydrogen peroxide (R04221, EC 1.4.3.3). Catalysed by D-amino-acid oxidase: DAO (116939110).
D-Ornithine => 5-Amino-2-oxopentanoic acid. D-Ornithine + H2O + Oxygen <=> 5-Amino-2-oxopentanoic acid + Ammonia + Hydrogen peroxide (R02457, EC 1.4.3.3). Catalysed by D-amino-acid oxidase: DAO.
D-Arginine => 5-Guanidino-2-oxopentanoate. D-Arginine + H2O + Oxygen <=> 5-Guanidino-2-oxopentanoate + Ammonia + Hydrogen peroxide (R02923, EC 1.4.3.3). Catalysed by D-amino-acid oxidase: DAO.
D-Aspartate => Oxaloacetate. D-Aspartate + H2O + Oxygen <=> Oxaloacetate + Ammonia + Hydrogen peroxide (R00359, EC 1.4.3.1). Catalysed by D-aspartate oxidase: DDO (116942281).
D-Glutamine => D-Glutamate. D-Glutamine + H2O <=> D-Glutamate + Ammonia (R01579, EC 3.5.1.2). Catalysed by glutaminase: 116940828, 116945034, 116956310.
D-Glutamate => 5-Oxo-D-proline. D-Glutamate <=> 5-Oxo-D-proline + H2O (R01583, EC 4.2.1.48). Catalysed by D-glutamate cyclase: DGLUCY (116948420).
D-Proline => 1-Pyrroline-2-carboxylate. D-Proline + Oxygen <=> 1-Pyrroline-2-carboxylate + Hydrogen peroxide (R02894, EC 1.4.3.3). Catalysed by D-amino-acid oxidase: DAO.
meso-2,6-Diaminoheptanedioate => L-Lysine. meso-2,6-Diaminoheptanedioate <=> L-Lysine + CO2 (R00451, EC 4.1.1.20). Catalysed by diaminopimelate decarboxylase: 116940032.

The pathway described above: D-Amino acid metabolism - Petromyzon marinus (sea lamprey)
KEGG pathway pmrn00470
Class: Metabolism > Metabolism of other amino acids
